Organism: Arachis ipaensis
Source: PlantRegMap
Method: promoter scan with the factor's binding motif, no further support

Genes with the motif in their promoter (802):
Araip.JA2G4, Araip.880AZ, Araip.LBP72, Araip.63Z6H, Araip.W4JSI, Araip.MZ98V, Araip.XPJ5C, Araip.NI3BX, Araip.YGX8C, Araip.W6TP9, Araip.J79NL, Araip.XK5XW, Araip.DWK71, Araip.479Q2, Araip.R526D, Araip.Q8AEI, Araip.WQ37R, Araip.3Z1UD, Araip.Y59VX, Araip.GD7TV, Araip.V0D3K, Araip.02EM5, Araip.S5AXP, Araip.P576G, Araip.F58ZW,
Araip.54Y6W, Araip.15H7F, Araip.L9I8Z, Araip.05CEN, Araip.PC9LP, Araip.A9ZL2, Araip.B6GK5, Araip.46726, Araip.WH9XR, Araip.EJ22R, Araip.PJ7RQ, Araip.78XZ4, Araip.GFH7L, Araip.G6LPB, Araip.T3BLB, Araip.SBV0J, Araip.700Z1, Araip.9U245, Araip.SS7EV, Araip.6P2PZ, Araip.Z5ECG, Araip.27R71, Araip.5LB7H, Araip.77106, Araip.P77E9,
Araip.ZNG9U, Araip.3L2I8, Araip.K3NN0, Araip.BYU95, Araip.NR3WR, Araip.GP1XI, Araip.DR634, Araip.URF4R, Araip.NU6A6, Araip.HQ1SS, Araip.32407, Araip.7T4CY, Araip.SA4AT, Araip.GB1UZ, Araip.4D1A3, Araip.J9WZT, Araip.ZW3NP, Araip.YX3QZ, Araip.84SR0, Araip.37L82, Araip.LE7FX, Araip.T6AGV, Araip.F9GZL, Araip.6210J, Araip.7V9MI,
Araip.I269H, Araip.H5056, Araip.NM140, Araip.GK787, Araip.43EAX, Araip.J4JHJ, Araip.AZU58, Araip.L2S5R, Araip.G7F8Y, Araip.AIC28, Araip.CR9V5, Araip.KQF28, Araip.KK8YW, Araip.J9Q5A, Araip.2R04X, Araip.38084, Araip.UGC3H, Araip.N3G6M, Araip.N12FG, Araip.GD8VH, Araip.YK2M8, Araip.VL1X7, Araip.QMS45, Araip.AL2JW, Araip.BHV1A,
Araip.S39GR, Araip.Y2ELZ, Araip.RTL4T, Araip.C56IQ, Araip.K57AF, Araip.TB7YD, Araip.RSP5S, Araip.292MW, Araip.Q3H82, Araip.MG829, Araip.K8MWS, Araip.7KZ26, Araip.CAU9S, Araip.WK9NF, Araip.4I1KW, Araip.1MS7W, Araip.CNW4C, Araip.UJ4AR, Araip.Z7RLS, Araip.FL8RE, Araip.C34BD, Araip.JG6CB, Araip.36MZI, Araip.1Z8CN, Araip.J0E1X,
Araip.C4T4Y, Araip.XDM00, Araip.IU3P3, Araip.RWP2N, Araip.07JXH, Araip.VUD15, Araip.JKW2I, Araip.I5Q0C, Araip.D3L4H, Araip.ZN2ML, Araip.J9X7Y, Araip.Z6K8P, Araip.UA29Z, Araip.INW07, Araip.QF6DW, Araip.6PZ07, Araip.B50ZT, Araip.Q84YK, Araip.CC1FV, Araip.0JK6A, Araip.2V8N0, Araip.ZS6W1, Araip.JAV1F, Araip.37BUF, Araip.Q2L17,
Araip.43MGU, Araip.G4YF1, Araip.FNL5P, Araip.664WZ, Araip.E26FT, Araip.610IX, Araip.6I993, Araip.ZYP3T, Araip.X26S8, Araip.JWD0C, Araip.F79RK, Araip.EG81N, Araip.CFK5T, Araip.166TL, Araip.0R3VU, Araip.97XAF, Araip.B2QV8, Araip.3R5IU, Araip.LKC63, Araip.VT6L5, Araip.K4KFU, Araip.HXX41, Araip.6B6FE, Araip.S2MVC, Araip.ZAA0B,
Araip.EG3TA, Araip.53URR, Araip.BE0YC, Araip.J5U7Q, Araip.NC2WH, Araip.70N1Z, Araip.1RD38, Araip.A6CHJ, Araip.06MWF, Araip.ZXR6U, Araip.634WB, Araip.2S2Q5, Araip.J1CX1, Araip.WG9HA, Araip.28PC1, Araip.ES704, Araip.YFS36, Araip.31LWQ, Araip.SL0EY, Araip.1H2FT, Araip.707MV, Araip.VX3RH, Araip.5GE39, Araip.FEY2H, Araip.ZMZ04,
Araip.Z968E, Araip.8J4LB, Araip.MBJ9W, Araip.MZJ7P, Araip.0A72E, Araip.07C53, Araip.Z3JHS, Araip.GF0N6, Araip.W4QF8, Araip.M0S48, Araip.1L9XG, Araip.SD2YD, Araip.U8DFX, Araip.4M6WV, Araip.5V3AJ, Araip.5Z8W5, Araip.6LS9T, Araip.MW1FS, Araip.1Z1GA, Araip.6Q7EM, Araip.H4HC9, Araip.W2CG9, Araip.98IV4, Araip.2738S, Araip.D9XLH,
Araip.MQ6LT, Araip.DVM5C, Araip.JHK0J, Araip.XXV1L, Araip.8GM6C, Araip.W0EV2, Araip.M44AZ, Araip.I79XP, Araip.F9CUC, Araip.WJB94, Araip.XFX9Y, Araip.F4M98, Araip.LET3L, Araip.27LUR, Araip.DH2JW, Araip.E70JA, Araip.V5L9U, Araip.MRF3N, Araip.D8P3R, Araip.C3AIS, Araip.5Z7Y8, Araip.I2GNL, Araip.E3V3Y, Araip.BB6R3, Araip.KW6T4,
Araip.GLN0X, Araip.0VR47, Araip.3269G, Araip.W7ZN3, Araip.MJ6R4, Araip.V4FAZ, Araip.EV8HR, Araip.49U73, Araip.8Z1Y7, Araip.22X0F, Araip.43I77, Araip.I2R2K, Araip.71CN8, Araip.5EG7I, Araip.HQE2H, Araip.Q9Z8Q, Araip.C5EKS, Araip.7G9HA, Araip.2TN3Y, Araip.C2ENG, Araip.S0CS7, Araip.7G4BN, Araip.GFH66, Araip.776XH, Araip.S2KWM,
Araip.Q7M7G, Araip.A1GJC, Araip.Y2UYT, Araip.SA4MT, Araip.0CW1D, Araip.MHN7G, Araip.75FQ6, Araip.W01F9, Araip.T7JT8, Araip.8A49C, Araip.D2CP3, Araip.829YS, Araip.182XT, Araip.9C90P, Araip.VT49U, Araip.F8YZF, Araip.PI5P7, Araip.3P04N, Araip.LG0AB, Araip.XZD1G, Araip.H4QT2, Araip.800CK, Araip.D3S94, Araip.FH0I2, Araip.27R9P,
Araip.5C47R, Araip.4W58Q, Araip.WE1Z2, Araip.H6K7J, Araip.BVV1N, Araip.PC00G, Araip.WUY3S, Araip.N9660, Araip.DW0VD, Araip.1U2ID, Araip.01CXT, Araip.E4E94, Araip.DSQ1W, Araip.8X2JQ, Araip.SV4TB, Araip.9F1CK, Araip.FE726, Araip.6B7EW, Araip.UQT8V, Araip.3N7XM, Araip.37WLW, Araip.VC1PN, Araip.9G3P6, Araip.D85Z4, Araip.9313I,
Araip.GDR9G, Araip.G01IM, Araip.E0DRL, Araip.B5XHT, Araip.RYA88, Araip.68SYR, Araip.8M9YT, Araip.P1BJK, Araip.N8Y9E, Araip.REW9E, Araip.I4K9J, Araip.K6IJ2, Araip.QY75G, Araip.UD37S, Araip.L12RT, Araip.TB731, Araip.DC4PN, Araip.I5YGD, Araip.FF5A1, Araip.R6RE6, Araip.K9HZX, Araip.H3TVG, Araip.H3LGE, Araip.3CV6X, Araip.DG62V,
Araip.V22J9, Araip.FDR3N, Araip.X4UM7, Araip.H2F59, Araip.L9GIV, Araip.86HKR, Araip.7ZM3B, Araip.K55I7, Araip.NZ5TE, Araip.YJ85H, Araip.M4P5P, Araip.94WG6, Araip.8IY6U, Araip.Q8BXZ, Araip.QZA57, Araip.AH8MH, Araip.N525J, Araip.L1QD7, Araip.5UM8M, Araip.EI6Q1, Araip.XXH4Z, Araip.C52CW, Araip.0LJ0X, Araip.7UJ96, Araip.A1DLA,
Araip.Y5VT5, Araip.EN7EZ, Araip.BG1TQ, Araip.6792A, Araip.GV2U7, Araip.E9VAY, Araip.SH7CH, Araip.PZ9K3, Araip.IY4FB, Araip.9S9QI, Araip.V8K8B, Araip.ZY979, Araip.KCN9Q, Araip.5RQ6Z, Araip.RY0C3, Araip.344D4, Araip.FH9AI, Araip.D7AEQ, Araip.MY99A, Araip.V9Y8M, Araip.MY3WG, Araip.7Y8TT, Araip.I56T6, Araip.JL870, Araip.HMN25,
Araip.UR3AF, Araip.7TY5U, Araip.64JV0, Araip.802QV, Araip.RB9V0, Araip.A8SLN, Araip.DE7NV, Araip.49FEV, Araip.PSL8C, Araip.0U053, Araip.UUV1V, Araip.50XUH, Araip.GLN5F, Araip.P89J0, Araip.TC5IH, Araip.F75FF, Araip.G58DX, Araip.6FH8U, Araip.J16J0, Araip.IQB8N, Araip.7G5VW, Araip.DRH91, Araip.MIV12, Araip.D7E38, Araip.678U4,
Araip.M9A6G, Araip.9Y3NR, Araip.Y714R, Araip.8LT3N, Araip.620D0, Araip.Q6R65, Araip.24C4N, Araip.II1CF, Araip.YZ3J1, Araip.C51U8, Araip.G18BD, Araip.JB832, Araip.H743T, Araip.S4DZJ, Araip.LE8M8, Araip.Z2S9D, Araip.32E1J, Araip.A2UVU, Araip.M9WMF, Araip.4RI8H, Araip.X2J58, Araip.ZJN21, Araip.6T6S8, Araip.SIC5N, Araip.2726P,
Araip.47HYK, Araip.10EBD, Araip.TGK8L, Araip.R2WXK, Araip.5963J, Araip.N1ACS, Araip.WEE6R, Araip.EH0GN, Araip.FRS9U, Araip.GL989, Araip.NEX1V, Araip.S95J4, Araip.9KF8I, Araip.FF2PZ, Araip.U1VAJ, Araip.F0R4C, Araip.941M4, Araip.NK8GS, Araip.N2T8W, Araip.AEF9E, Araip.YS3WM, Araip.FEQ3S, Araip.3FG9H, Araip.WGC44, Araip.TRS00,
Araip.94EYU, Araip.FDW39, Araip.X12MF, Araip.MB3M2, Araip.SM08A, Araip.SR57X, Araip.WUP05, Araip.WKG50, Araip.333QY, Araip.4XY15, Araip.52DXD, Araip.Z7JRC, Araip.87QJL, Araip.33FK6, Araip.6N3M4, Araip.73191, Araip.VJ6YA, Araip.CHT08, Araip.BYH6U, Araip.S6815, Araip.Z30YB, Araip.PF9BE, Araip.85CEU, Araip.J8I8U, Araip.YE8NX,
Araip.333ER, Araip.M30AF, Araip.P1W7D, Araip.9UZ34, Araip.6MY0N, Araip.HR4AG, Araip.R5PY2, Araip.257YB, Araip.67Z7X, Araip.CPD6U, Araip.86F6R, Araip.A6FVR, Araip.V6GJM, Araip.G19NJ, Araip.G26YQ, Araip.WXG9B, Araip.JU3GD, Araip.LYY2P, Araip.H31BB, Araip.5BR7G, Araip.F63XB, Araip.9QG6H, Araip.FE9N1, Araip.Y0NSI, Araip.Q85BX,
Araip.8YA9F, Araip.QRK37, Araip.41SX1, Araip.86URV, Araip.MMV43, Araip.1185X, Araip.B85JU, Araip.VA01H, Araip.4ZH90, Araip.L46A5, Araip.EM9HZ, Araip.SLI5R, Araip.944WM, Araip.G2ZS2, Araip.X0GGN, Araip.XY8ZY, Araip.NE10L, Araip.81A8L, Araip.A132G, Araip.Y5APX, Araip.U91ZC, Araip.X6SR4, Araip.DE3ZB, Araip.L21X1, Araip.IU0FK,
Araip.3Z8YG, Araip.AQN9K, Araip.TSX3Z, Araip.98UU3, Araip.Q0T8K, Araip.RD1QQ, Araip.9H8HA, Araip.8F5W9, Araip.C61HE, Araip.FUN7F, Araip.DK3E3, Araip.71U6H, Araip.Z142E, Araip.7DL1X, Araip.999M1, Araip.X1XAN, Araip.HL3F8, Araip.HYL6I, Araip.D0W13, Araip.8Q2P0, Araip.D5IA2, Araip.ZI1LR, Araip.GQT9H, Araip.YR3S7, Araip.RV1BG,
Araip.PUF1R, Araip.N5MCI, Araip.D6Z0F, Araip.7UA6C, Araip.U7JUC, Araip.VCV3D, Araip.9R1LI, Araip.8X4YX, Araip.P307S, Araip.YU9KT, Araip.YT4TB, Araip.FVW1W, Araip.HF5JQ, Araip.J5SXF, Araip.27PKI, Araip.GIN3T, Araip.YZL8Q, Araip.UT2GI, Araip.V3E5J, Araip.03NDK, Araip.86EAD, Araip.C6ELD, Araip.25GXQ, Araip.7F9G9, Araip.X9B0K,
Araip.4MZ7T, Araip.63A67, Araip.T94IA, Araip.V3GDT, Araip.D0AIB, Araip.E7UN9, Araip.J0PRM, Araip.LH9ET, Araip.R3HX1, Araip.V3SRF, Araip.ZS7LJ, Araip.21ZQM, Araip.V857B, Araip.FJ8IU, Araip.3E5FJ, Araip.PQ9LA, Araip.MVQ85, Araip.ZWR83, Araip.HUA7A, Araip.Z8EWD, Araip.EW2WQ, Araip.ES6UD, Araip.S7AV6, Araip.3AA0Q, Araip.7AH8J,
Araip.EYI9E, Araip.9NG6I, Araip.N2ZEF, Araip.888FF, Araip.YN359, Araip.4HW5P, Araip.UP6YE, Araip.7BZ5Z, Araip.R31JN, Araip.R8KW3, Araip.CYQ45, Araip.84RUZ, Araip.15A3P, Araip.4BW6Q, Araip.F5KPA, Araip.8X2GG, Araip.TLQ46, Araip.X4529, Araip.H97K5, Araip.P36ID, Araip.Q961N, Araip.8C5FW, Araip.XS1F4, Araip.Z1BSJ, Araip.30KDS,
Araip.T43DP, Araip.V9VKM, Araip.P23C2, Araip.I9ZB8, Araip.CG8L8, Araip.DPG3Z, Araip.BE2ME, Araip.K7YE2, Araip.S3DLU, Araip.6T3P4, Araip.7N26C, Araip.I90M3, Araip.5L8W0, Araip.JW9NE, Araip.81KCP, Araip.UQ88P, Araip.45NKY, Araip.AFF6E, Araip.HDT92, Araip.21QV3, Araip.ZAG2T, Araip.987R9, Araip.7JG0P, Araip.465HX, Araip.69H3W,
Araip.869DZ, Araip.NAD92, Araip.AV6R9, Araip.9KX1N, Araip.00SCN, Araip.T5YSP, Araip.T0RGI, Araip.PAJ8C, Araip.UE9HM, Araip.KLT45, Araip.UB7EK, Araip.35PIJ, Araip.417FY, Araip.C2UTZ, Araip.4V6RH, Araip.KNX34, Araip.9HM14, Araip.5PK3U, Araip.B6QWV, Araip.AAA43, Araip.15DHN, Araip.UR8PC, Araip.72JTP, Araip.UZ1JB, Araip.18PQK,
Araip.HZ9KC, Araip.2GT0E, Araip.8G9ZI, Araip.RJB8E, Araip.N8JQ5, Araip.U5I4Z, Araip.LCN5D, Araip.B6N2Z, Araip.J6LWE, Araip.VQR9X, Araip.UB1TB, Araip.BI78U, Araip.IW8WM, Araip.AW369, Araip.2FP58, Araip.DJ2HH, Araip.T3DBW, Araip.2178J, Araip.6Y0GY, Araip.742BB, Araip.Q5T8Z, Araip.3815Q, Araip.US39G, Araip.FM06S, Araip.RAV39,
Araip.W7ZK1, Araip.V6P6V, Araip.T11BB, Araip.0GZ9Y, Araip.Y6U3P, Araip.MP018, Araip.Z4FB8, Araip.Q36FM, Araip.90W62, Araip.R8M5X, Araip.0JY1B, Araip.AUF61, Araip.RWW1V, Araip.KE2KQ, Araip.Z3XK6, Araip.F5V5K, Araip.BZ4N4, Araip.47GE4, Araip.74YUV, Araip.A6HCZ, Araip.SRQ4Z, Araip.B5WG1, Araip.RA7T5, Araip.XK0C1, Araip.MR3NT,
Araip.Z6ZPD, Araip.U2VXQ, Araip.H06WZ, Araip.57LQ6, Araip.SGA6Q, Araip.H8NH2, Araip.97TWR, Araip.SD89T, Araip.H2G8A, Araip.2367T, Araip.EU837, Araip.1IA8L, Araip.AG4E6, Araip.CA25T, Araip.DU7GL, Araip.ILN97, Araip.HPX5B, Araip.XP5VQ, Araip.V76V7, Araip.2JM6B, Araip.6MM5F, Araip.GVI8N, Araip.A23RQ, Araip.B8KUK, Araip.F3MGN,
Araip.NK573, Araip.M0W9F, Araip.QGI9T, Araip.FU7EH, Araip.08MMK, Araip.2LE20, Araip.J8UC7, Araip.ZG61K, Araip.7U0H8, Araip.XI6H1, Araip.Z2N9G, Araip.S7AG2, Araip.531WS, Araip.M1G48, Araip.FS20H, Araip.B0NKJ, Araip.1ZF2P, Araip.83XH1, Araip.Z2DDZ, Araip.B4571, Araip.LA90I, Araip.E97DF, Araip.45K6W, Araip.1618Q, Araip.A3P53,
Araip.7M9WN, Araip.6129Q

Regulon: Araip.LUF2N targets
